Lipid metabolism > phytosterol metabolism > phytosterol C4-demethylation complex
Beta vulgaris subsp. vulgaris, MapMan bin assignment (MapMan store resource 534)

Identifier: 5.5.2
Parent bin: Lipid metabolism > phytosterol metabolism
Child terms with annotated genes: Lipid metabolism > phytosterol metabolism > phytosterol C4-demethylation complex > methylsterol monooxygenase component SMO1 (1); Lipid metabolism > phytosterol metabolism > phytosterol C4-demethylation complex > methylsterol monooxygenase component SMO2 (1); Lipid metabolism > phytosterol metabolism > phytosterol C4-demethylation complex > 3-beta hydroxysteroid dehydrogenase component CSD (2); Lipid metabolism > phytosterol metabolism > phytosterol C4-demethylation complex > sterone ketoreductase component SKR (2); Lipid metabolism > phytosterol metabolism > phytosterol C4-demethylation complex > scaffold protein component ERG28 (1)

Lipid metabolism > phytosterol metabolism > phytosterol C4-demethylation complex > methylsterol monooxygenase component SMO1 (1):
- bv5_101910_wceo

Lipid metabolism > phytosterol metabolism > phytosterol C4-demethylation complex > methylsterol monooxygenase component SMO2 (1):
bv7_173210_cfoj

Lipid metabolism > phytosterol metabolism > phytosterol C4-demethylation complex > 3-beta hydroxysteroid dehydrogenase component CSD (2):
bv3_057760_cjio, bv9_220310_yupi

Lipid metabolism > phytosterol metabolism > phytosterol C4-demethylation complex > sterone ketoreductase component SKR (2):
bv3_056330_aduh, bv3_056300_uzos

Lipid metabolism > phytosterol metabolism > phytosterol C4-demethylation complex > scaffold protein component ERG28 (1):
bv1_021760_nnue
